Pyrimidine catabolism in Klebsiella oxytoca JKo3
Subsystem of AGORA2 Klebsiella oxytoca JKo3, a genome-scale metabolic model of Klebsiella oxytoca JKo3, version 2.01. It holds 14 reactions and 11 genes.
Reactions are grouped by the subsystem they have in other AGORA2 strains.

1. Beta-Ureidopropionase (D-3-Amino-Isobutanoate Forming) (BUP2)
   3-Ureidoisobutyrate + H2O + 2 H+ => D-3-Amino-isobutanoate + CO2 + Ammonium  (cytoplasm)
   Genes: Klebsiella_oxytoca_JKo3__.RAST.CDS.1417 or Klebsiella_oxytoca_JKo3__.RAST.CDS.1483

2. Cytosine Deaminase (CSND), EC 3.5.4.1
   cytosine + H2O + H+ => Ammonium + uracil  (cytoplasm)
   Genes: Klebsiella_oxytoca_JKo3__.RAST.CDS.1542 or Klebsiella_oxytoca_JKo3__.RAST.CDS.5372

3. Pyrimidine-Nucleoside Phosphorylase (Uracil) (PYNP2r), EC 2.4.2.2, 2.4.2.3
   phosphate + Uridine <=> alpha-D-Ribose 1-phosphate + uracil  (cytoplasm)
   Genes: Klebsiella_oxytoca_JKo3__.RAST.CDS.184

4. DUTP Diphosphatase (DUTPDP), EC 3.6.1.-, 3.6.1.23, 3.6.1.9
   dUTP + H2O => dUMP + H+ + Diphosphate  (cytoplasm)
   Genes: Klebsiella_oxytoca_JKo3__.RAST.CDS.5648

5. 5-Nucleotidase (dUMP) (NTD1), EC 3.1.3.5, 3.1.3.89
   dUMP + H2O => Deoxyuridine + phosphate  (cytoplasm)
   Genes: Klebsiella_oxytoca_JKo3__.RAST.CDS.1333 or Klebsiella_oxytoca_JKo3__.RAST.CDS.602 or Klebsiella_oxytoca_JKo3__.RAST.CDS.4644

6. 5-Methylcytosine aminohydrolase (MCSNAH1r), EC 3.5.4.1
   5-Methylcytosine + H2O + H+ => Ammonium + Thymine  (cytoplasm)
   Genes: Klebsiella_oxytoca_JKo3__.RAST.CDS.5372 or Klebsiella_oxytoca_JKo3__.RAST.CDS.1542

7. Thymidine Phosphorylase (TMDPP), EC 2.4.2.2, 2.4.2.4
   phosphate + Thymidine <=> 2-Deoxy-D-ribose 1-phosphate + Thymine  (cytoplasm)
   Genes: Klebsiella_oxytoca_JKo3__.RAST.CDS.730

8. 5-Nucleotidase (UMP) (NTD2), EC 3.1.3.5
   H2O + UMP => phosphate + Uridine  (cytoplasm)
   Genes: Klebsiella_oxytoca_JKo3__.RAST.CDS.1333

9. 5-Nucleotidase (dCMP) (NTD3), EC 3.1.3.5, 3.1.3.89
   dCMP + H2O => Deoxycytidine + phosphate  (cytoplasm)
   Genes: Klebsiella_oxytoca_JKo3__.RAST.CDS.1333

10. Deoxycytidine Deaminase (DCYTD), EC 3.5.4.5
   Deoxycytidine + H2O + H+ => Deoxyuridine + Ammonium  (cytoplasm)
   Genes: Klebsiella_oxytoca_JKo3__.RAST.CDS.4011

11. 5-Nucleotidase (CMP) (NTD4), EC 3.1.3.5, 3.1.3.91
   CMP + H2O => Cytidine + phosphate  (cytoplasm)
   Genes: Klebsiella_oxytoca_JKo3__.RAST.CDS.1333

12. Cytidine Deaminase (CYTD), EC 3.5.4.5
   Cytidine + H2O + H+ => Ammonium + Uridine  (cytoplasm)
   Genes: Klebsiella_oxytoca_JKo3__.RAST.CDS.4011

13. 5-Nucleotidase (dTMP) (NTD5), EC 3.1.3.35, 3.1.3.5, 3.1.3.89
   dTMP + H2O => phosphate + Thymidine  (cytoplasm)
   Genes: Klebsiella_oxytoca_JKo3__.RAST.CDS.1333

14. B-Ureidopropionase (UPPN), EC 3.5.1.6
   N-carbamoyl-beta-alaninate + H2O + 2 H+ => beta-alanine + CO2 + Ammonium  (cytoplasm)
   Genes: Klebsiella_oxytoca_JKo3__.RAST.CDS.1483 or Klebsiella_oxytoca_JKo3__.RAST.CDS.1417